One subsystem of EMBL GEMs Hyphomicrobium facile DSM 1565, a genome-scale metabolic model of Hyphomicrobium facile DSM 1565: 130 reactions and 69 genes.
The model file names no subsystems; reactions are grouped by the subsystem or pathway that their identifiers have in BiGG, VMH, KEGG or MetaCyc, so a group may be only a fragment of its pathway.

1. 1,2 diacylglycerol transport via flipping (periplasm to cytoplasm, n-C12:0)
   1,2-Diacyl-sn-glycerol (didodecanoyl, n-C12:0) [periplasm] → 1,2-Diacyl-sn-glycerol (didodecanoyl, n-C12:0) [cytosol]

2. 1,2 diacylglycerol transport via flipping (periplasm to cytoplasm, n-C14:0)
   1,2-Diacyl-sn-glycerol (ditetradecanoyl, n-C14:0) [periplasm] → 1,2-Diacyl-sn-glycerol (ditetradecanoyl, n-C14:0) [cytosol]

3. 1,2 diacylglycerol transport via flipping (periplasm to cytoplasm, n-C14:1)
   1,2-Diacyl-sn-glycerol (ditetradec-7-enoyl, n-C14:1) [periplasm] → 1,2-Diacyl-sn-glycerol (ditetradec-7-enoyl, n-C14:1) [cytosol]

4. 1,2 diacylglycerol transport via flipping (periplasm to cytoplasm, n-C16:1)
   1,2-Diacyl-sn-glycerol (dihexadec-9-enoyl, n-C16:1) [periplasm] → 1,2-Diacyl-sn-glycerol (dihexadec-9-enoyl, n-C16:1) [cytosol]

5. 1,2 diacylglycerol transport via flipping (periplasm to cytoplasm, n-C18:0)
   1,2-Diacyl-sn-glycerol (dioctadecanoyl, n-C18:0) [periplasm] → 1,2-Diacyl-sn-glycerol (dioctadecanoyl, n-C18:0) [cytosol]

6. 1,2 diacylglycerol transport via flipping (periplasm to cytoplasm, n-C18:1)
   1,2-Diacyl-sn-glycerol (dioctadec-11-enoyl, n-C18:1) [periplasm] → 1,2-Diacyl-sn-glycerol (dioctadec-11-enoyl, n-C18:1) [cytosol]

7. 2-Acyl-sn-glycero-3-phosphatidate (n-C16:1) transporter via facilitated diffusion (periplasm)
   2-hexadec-9-enoyl-sn-glycerol 3-phosphate [periplasm] → 2-hexadec-9-enoyl-sn-glycerol 3-phosphate [cytosol]

8. 2-Acyl-sn-glycero-3-phosphoethanolamine (n-C12:0) transporter via facilitated diffusion (periplasm)
   2-Acyl-sn-glycero-3-phosphoethanolamine (n-C12:0) [periplasm] → 2-Acyl-sn-glycero-3-phosphoethanolamine (n-C12:0) [cytosol]

9. 2-Acyl-sn-glycero-3-phosphoethanolamine (n-C14:0) transporter via facilitated diffusion (periplasm)
   2-Acyl-sn-glycero-3-phosphoethanolamine (n-C14:0) [periplasm] → 2-Acyl-sn-glycero-3-phosphoethanolamine (n-C14:0) [cytosol]

10. 2-Acyl-sn-glycero-3-phosphoethanolamine (n-C14:1) transporter via facilitated diffusion (periplasm)
   2-Acyl-sn-glycero-3-phosphoethanolamine (n-C14:1) [periplasm] → 2-Acyl-sn-glycero-3-phosphoethanolamine (n-C14:1) [cytosol]

11. 2-Acyl-sn-glycero-3-phosphoethanolamine (n-C16:0) transporter via facilitated diffusion (periplasm)
   2-Acyl-sn-glycero-3-phosphoethanolamine (n-C16:0) [periplasm] → 2-Acyl-sn-glycero-3-phosphoethanolamine (n-C16:0) [cytosol]

12. 2-Acyl-sn-glycero-3-phosphoethanolamine (n-C16:1) transporter via facilitated diffusion (periplasm)
   2-Acyl-sn-glycero-3-phosphoethanolamine (n-C16:1) [periplasm] → 2-Acyl-sn-glycero-3-phosphoethanolamine (n-C16:1) [cytosol]

13. 2-Acyl-sn-glycero-3-phosphoethanolamine (n-C18:0) transporter via facilitated diffusion (periplasm)
   2-Acyl-sn-glycero-3-phosphoethanolamine (n-C18:0) [periplasm] → 2-Acyl-sn-glycero-3-phosphoethanolamine (n-C18:0) [cytosol]

14. 2-Acyl-sn-glycero-3-phosphoethanolamine (n-C18:1) transporter via facilitated diffusion (periplasm)
   2-Acyl-sn-glycero-3-phosphoethanolamine (n-C18:1) [periplasm] → 2-Acyl-sn-glycero-3-phosphoethanolamine (n-C18:1) [cytosol]

15. 2-Acyl-sn-glycero-3-phosphoglycerol (n-C12:0) transporter via facilitated diffusion (periplasm)
   2-Acyl-sn-glycero-3-phosphoglycerol (n-C12:0) [periplasm] → 2-Acyl-sn-glycero-3-phosphoglycerol (n-C12:0) [cytosol]

16. 2-Acyl-sn-glycero-3-phosphoglycerol (n-C14:0) transporter via facilitated diffusion (periplasm)
   2-Acyl-sn-glycero-3-phosphoglycerol (n-C14:0) [periplasm] → 2-Acyl-sn-glycero-3-phosphoglycerol (n-C14:0) [cytosol]

17. 2-Acyl-sn-glycero-3-phosphoglycerol (n-C14:1) transporter via facilitated diffusion (periplasm)
   2-Acyl-sn-glycero-3-phosphoglycerol (n-C14:1) [periplasm] → 2-Acyl-sn-glycero-3-phosphoglycerol (n-C14:1) [cytosol]

18. 2-Acyl-sn-glycero-3-phosphoglycerol (n-C16:0) transporter via facilitated diffusion (periplasm)
   2-Acyl-sn-glycero-3-phosphoglycerol (n-C16:0) [periplasm] → 2-Acyl-sn-glycero-3-phosphoglycerol (n-C16:0) [cytosol]

19. 2-Acyl-sn-glycero-3-phosphoglycerol (n-C16:1) transporter via facilitated diffusion (periplasm)
   2-Acyl-sn-glycero-3-phosphoglycerol (n-C16:1) [periplasm] → 2-Acyl-sn-glycero-3-phosphoglycerol (n-C16:1) [cytosol]

20. 2-Acyl-sn-glycero-3-phosphoglycerol (n-C18:0) transporter via facilitated diffusion (periplasm)
   2-Acyl-sn-glycero-3-phosphoglycerol (n-C18:0) [periplasm] → 2-Acyl-sn-glycero-3-phosphoglycerol (n-C18:0) [cytosol]

21. 2-Acyl-sn-glycero-3-phosphoglycerol (n-C18:1) transporter via facilitated diffusion (periplasm)
   2-Acyl-sn-glycero-3-phosphoglycerol (n-C18:1) [periplasm] → 2-Acyl-sn-glycero-3-phosphoglycerol (n-C18:1) [cytosol]

22. 2DHGLCNkt tpp
   H+ [periplasm] + 2-Dehydro-D-gluconate [periplasm] → H+ [cytosol] + 2-Dehydro-D-gluconate [cytosol]

23. 3,4DHBZ1t LPAREN pp RPAREN
   H+ [periplasm] + 3,4-Dihydroxybenzoate [periplasm] ⇌ H+ [cytosol] + 3,4-Dihydroxybenzoate [cytosol]
   Genes: WP_092866106.1

24. 3OXOADPt LPAREN pp RPAREN
   H+ [periplasm] + 3-Oxoadipate [periplasm] ⇌ H+ [cytosol] + 3-Oxoadipate [cytosol]
   Genes: WP_092865386.1

25. 4 hydroxyphenylacetate transport in via proton symport periplasm
   H+ [periplasm] + 4-Hydroxyphenylacetate [periplasm] → H+ [cytosol] + 4-Hydroxyphenylacetate [cytosol]
   Genes: WP_092863180.1 or WP_092867817.1 or WP_092869309.1

26. Acetate reversible transport via proton symport (periplasm)
   Acetate [periplasm] + H+ [periplasm] ⇌ Acetate [cytosol] + H+ [cytosol]
   Genes: WP_092864205.1 or WP_092867769.1

27. Na+/Acetate symport (periplasm)
   Acetate [periplasm] + Sodium [periplasm] ⇌ Acetate [cytosol] + Sodium [cytosol]
   Genes: WP_092864205.1

28. 2-oxoglutarate reversible transport via symport (periplasm)
   2-Oxoglutarate [periplasm] + H+ [periplasm] ⇌ 2-Oxoglutarate [cytosol] + H+ [cytosol]
   Genes: WP_092869167.1

29. Arginine/ornithine antiporter (periplasm)
   Ornithine [cytosol] + L-Arginine [periplasm] ⇌ L-Arginine [cytosol] + Ornithine [periplasm]
   Genes: WP_092868363.1

30. Aspartate transport via proton symport (2 H) (periplasm)
   L-Aspartate [periplasm] + 2 H+ [periplasm] → L-Aspartate [cytosol] + 2 H+ [cytosol]
   Genes: WP_092867769.1

31. Butanesulfonate transport via ABC system (periplasm)
   ATP [cytosol] + H2O [cytosol] + Butanesulfonate [periplasm] → ADP [cytosol] + Butanesulfonate [cytosol] + H+ [cytosol] + Phosphate [cytosol]
   Genes: (WP_092863188.1 and WP_092863191.1 and WP_092868354.1) or (WP_092863188.1 and WP_092863323.1 and WP_092869673.1) or (WP_092863188.1 and WP_092869673.1 and WP_092869727.1) or (WP_092863332.1 and WP_092865799.1 and WP_092869334.1) or (WP_092863332.1 and WP_092868996.1 and WP_092869008.1) or (WP_092863332.1 and WP_092868996.1 and WP_092869334.1) or (WP_092865799.1 and WP_092869332.1 and WP_092869334.1) or (WP_092868996.1 and WP_092869332.1 and WP_092869334.1)

32. Butyrate transport via proton symport, reversible (periplasm)
   Butyrate (n-C4:0) [periplasm] + H+ [periplasm] ⇌ Butyrate (n-C4:0) [cytosol] + H+ [cytosol]
   Genes: WP_092864205.1

33. Butyrate transport via sodium symport (periplasm)
   Butyrate (n-C4:0) [periplasm] + Sodium [periplasm] → Butyrate (n-C4:0) [cytosol] + Sodium [cytosol]
   Genes: WP_092864205.1

34. Benzoate transport in via proton symport (periplasm)
   H+ [periplasm] + Benzoate [periplasm] → H+ [cytosol] + Benzoate [cytosol]
   Genes: WP_092867769.1

35. CO2 transporter via diffusion (periplasm)
   CO2 [periplasm] ⇌ CO2 [cytosol]
   Genes: none (spontaneous)

36. L-carnitine transport via ABC system (periplasm)
   ATP [cytosol] + H2O [cytosol] + L-Carnitine [periplasm] → ADP [cytosol] + L-Carnitine [cytosol] + H+ [cytosol] + Phosphate [cytosol]
   Genes: WP_092868540.1 and WP_092868542.1 and WP_092869311.1

37. L-carnitine outward transport (H+ antiport)
   L-Carnitine [periplasm] + H+ [periplasm] ⇌ L-Carnitine [cytosol] + H+ [cytosol]
   Genes: WP_092865386.1

38. D-carnitine transport via ABC system (periplasm)
   ATP [cytosol] + H2O [cytosol] + D-Carnitine [periplasm] → ADP [cytosol] + D-Carnitine [cytosol] + H+ [cytosol] + Phosphate [cytosol]
   Genes: WP_092868540.1 and WP_092868542.1 and WP_092869311.1

39. D-carnitine outward transport (H+ antiport)
   D-Carnitine [periplasm] + H+ [periplasm] ⇌ D-Carnitine [cytosol] + H+ [cytosol]
   Genes: WP_092865386.1

40. Chromate transport via ABC system (periplasm)
   ATP [cytosol] + H2O [cytosol] + Chromate [periplasm] → ADP [cytosol] + H+ [cytosol] + Phosphate [cytosol] + Chromate [cytosol]
   Genes: WP_092863842.1 and WP_092863854.1 and WP_092863857.1 and WP_092866166.1

41. Crotonobetaine transport via ABC system (periplasm)
   ATP [cytosol] + H2O [cytosol] + Crotonobetaine [periplasm] → ADP [cytosol] + Crotonobetaine [cytosol] + H+ [cytosol] + Phosphate [cytosol]
   Genes: WP_092868540.1 and WP_092868542.1 and WP_092869311.1

42. Cronobetaine outward transport (H+ antiport)
   Crotonobetaine [periplasm] + H+ [periplasm] ⇌ Crotonobetaine [cytosol] + H+ [cytosol]
   Genes: WP_092865386.1

43. L-cysteine export via facilitated transport
   L-Cysteine [cytosol] → L-Cysteine [periplasm]
   Genes: WP_092866451.1

44. D-alanine transport in via proton symport (periplasm)
   D-Alanine [periplasm] + H+ [periplasm] → D-Alanine [cytosol] + H+ [cytosol]

45. D-lactate transport via proton symport (periplasm)
   H+ [periplasm] + D-Lactate [periplasm] ⇌ H+ [cytosol] + D-Lactate [cytosol]
   Genes: WP_092867452.1 or WP_092868303.1

46. Ethanesulfonate transport via ABC system (periplasm)
   ATP [cytosol] + H2O [cytosol] + Ethanesulfonate [periplasm] → ADP [cytosol] + Ethanesulfonate [cytosol] + H+ [cytosol] + Phosphate [cytosol]
   Genes: (WP_092863188.1 and WP_092863191.1 and WP_092866044.1) or (WP_092863188.1 and WP_092863191.1 and WP_092868354.1) or (WP_092863188.1 and WP_092863323.1 and WP_092869673.1) or (WP_092863188.1 and WP_092869673.1 and WP_092869727.1)

47. Ethanol reversible transport via diffusion (periplasm)
   Ethanol [periplasm] ⇌ Ethanol [cytosol]
   Genes: none (spontaneous)

48. Fatty-acid--CoA ligase (isobutanoate transport via vectoral Co-A coupling)
   ATP [cytosol] + CoA [cytosol] + H+ [periplasm] + Isobutyrate [periplasm] → AMP [cytosol] + H+ [cytosol] + Diphosphate [cytosol] + Isobutyryl-CoA [cytosol]

49. Enterochelin transport (secretion)
   Enterochelin [cytosol] + H+ [periplasm] → H+ [cytosol] + Enterochelin [periplasm]
   Genes: WP_092869615.1

50. Formamide transport
   Formamide [cytosol] ⇌ Formamide [periplasm]

51. L-fucose transport via proton symport (periplasm)
   L-Fucose [periplasm] + H+ [periplasm] ⇌ L-Fucose [cytosol] + H+ [cytosol]
   Genes: WP_092868059.1

52. Fumarate transport via proton symport (2 H) (periplasm)
   Fumarate [periplasm] + 2 H+ [periplasm] → Fumarate [cytosol] + 2 H+ [cytosol]
   Genes: WP_092867769.1

53. D-galacturonate transport via proton symport, reversible (periplasm)
   D-Galacturonate [periplasm] + H+ [periplasm] ⇌ D-Galacturonate [cytosol] + H+ [cytosol]
   Genes: WP_092865204.1

54. D-gluconate transport via proton symport, reversible (periplasm)
   D-Gluconate [periplasm] + H+ [periplasm] ⇌ D-Gluconate [cytosol] + H+ [cytosol]

55. D-glucuronate transport via proton symport, reversible (periplasm)
   D-Glucuronate [periplasm] + H+ [periplasm] ⇌ D-Glucuronate [cytosol] + H+ [cytosol]
   Genes: WP_092865204.1

56. Glycine betaine transport via ABC system (periplasm)
   ATP [cytosol] + H2O [cytosol] + Glycine betaine [periplasm] → ADP [cytosol] + Glycine betaine [cytosol] + H+ [cytosol] + Phosphate [cytosol]
   Genes: WP_092866645.1 and WP_092866648.1 and WP_092868101.1

57. Glycine betaine transport via proton symport (periplasm)
   Glycine betaine [periplasm] + H+ [periplasm] → Glycine betaine [cytosol] + H+ [cytosol]
   Genes: WP_092865386.1

58. Glycerol-3-phosphate : phosphate antiporter (periplasm)
   Phosphate [cytosol] + Glycerol 3-phosphate [periplasm] → Glycerol 3-phosphate [cytosol] + Phosphate [periplasm]

59. Glycolate transport via proton symport, reversible (periplasm)
   Glycolate [periplasm] + H+ [periplasm] ⇌ Glycolate [cytosol] + H+ [cytosol]
   Genes: WP_092867452.1 or WP_092868303.1

60. Glycerol transport via channel (periplasm)
   Glycerol [cytosol] ⇌ Glycerol [periplasm]
   Genes: WP_092865255.1 (can also be spontaneous)

61. H2O transport via diffusion (periplasm)
   H2O [periplasm] ⇌ H2O [cytosol]
   Genes: none (spontaneous)

62. Hexanoate transport via proton symport, reversible (periplasm)
   H+ [periplasm] + Hexanoate (n-C6:0) [periplasm] ⇌ H+ [cytosol] + Hexanoate (n-C6:0) [cytosol]

63. Indole transport via proton symport, irreversible (periplasm)
   H+ [cytosol] + Indole [cytosol] → H+ [periplasm] + Indole [periplasm]
   Genes: WP_092867285.1 or WP_092868221.1 or (WP_092868013.1 and WP_092868706.1)

64. Isethionate transport via ABC system (periplasm)
   ATP [cytosol] + H2O [cytosol] + Isethionic acid [periplasm] → ADP [cytosol] + H+ [cytosol] + Isethionic acid [cytosol] + Phosphate [cytosol]
   Genes: (WP_092863188.1 and WP_092863191.1 and WP_092866044.1) or (WP_092863188.1 and WP_092863191.1 and WP_092868354.1) or (WP_092863188.1 and WP_092863323.1 and WP_092869673.1) or (WP_092863188.1 and WP_092869673.1 and WP_092869727.1) or (WP_092863332.1 and WP_092865799.1 and WP_092869334.1) or (WP_092863332.1 and WP_092868996.1 and WP_092869008.1) or (WP_092863332.1 and WP_092868996.1 and WP_092869334.1) or (WP_092865799.1 and WP_092869332.1 and WP_092869334.1) or (WP_092868996.1 and WP_092869332.1 and WP_092869334.1)

65. KDO(2)-lipid IV A transport via ABC system (periplasm)
   ATP [cytosol] + H2O [cytosol] + KDO(2)-lipid IV(A) [cytosol] → ADP [cytosol] + H+ [cytosol] + Phosphate [cytosol] + KDO(2)-lipid IV(A) [periplasm]
   Genes: WP_092864570.1 or WP_092868049.1

66. L-alanyl-D-glutamate transport in via proton symport (periplasm)
   L-alanine-D-glutamate [periplasm] + H+ [periplasm] → L-alanine-D-glutamate [cytosol] + H+ [cytosol]
   Genes: WP_092868667.1

67. L-lactate reversible transport via proton symport (periplasm)
   H+ [periplasm] + L-Lactate [periplasm] ⇌ H+ [cytosol] + L-Lactate [cytosol]
   Genes: WP_092867452.1 or WP_092868303.1

68. D-Malate transport via proton symport (2 H) (periplasm)
   2 H+ [periplasm] + D-Malate [periplasm] → 2 H+ [cytosol] + D-Malate [cytosol]
   Genes: WP_092867769.1

69. Malate transport via proton symport (2 H) (periplasm)
   2 H+ [periplasm] + L-Malate [periplasm] → 2 H+ [cytosol] + L-Malate [cytosol]
   Genes: WP_092867769.1

70. Methanol reversible transport via diffusion (periplasm)
   Methanol [periplasm] ⇌ Methanol [cytosol]
   Genes: none (spontaneous)

71. Methanesulfonate transport via ABC system (periplasm)
   ATP [cytosol] + H2O [cytosol] + Methanesulfonate [periplasm] → ADP [cytosol] + H+ [cytosol] + Methanesulfonate [cytosol] + Phosphate [cytosol]
   Genes: (WP_092863188.1 and WP_092863191.1 and WP_092866044.1) or (WP_092863188.1 and WP_092863191.1 and WP_092868354.1) or (WP_092863188.1 and WP_092863323.1 and WP_092869673.1) or (WP_092863188.1 and WP_092869673.1 and WP_092869727.1)

72. Nitrate transport via ABC system (periplasm), EC 3.6.3.26
   ATP [cytosol] + H2O [cytosol] + Nitrate [periplasm] → ADP [cytosol] + H+ [cytosol] + Nitrate [cytosol] + Phosphate [cytosol]
   Genes: WP_092863317.1 and WP_092869300.1

73. Nitrate transport in via proton symport (periplasm)
   H+ [periplasm] + Nitrate [periplasm] → H+ [cytosol] + Nitrate [cytosol]
   Genes: WP_092869463.1

74. Oxaloacetate transport via proton symport 2 H  periplasm
   2 H+ [periplasm] + Oxaloacetate [periplasm] → 2 H+ [cytosol] + Oxaloacetate [cytosol]
   Genes: WP_092867769.1

75. Orotate transport via proton symport (2 H) (periplasm)
   2 H+ [periplasm] + Orotate [periplasm] → 2 H+ [cytosol] + Orotate [cytosol]
   Genes: WP_092867769.1

76. Phosphatidate transport via ABC system (n-C12:0, periplasm)
   ATP [cytosol] + H2O [cytosol] + 1,2-didodecanoyl-sn-glycerol 3-phosphate [cytosol] → ADP [cytosol] + H+ [cytosol] + Phosphate [cytosol] + 1,2-didodecanoyl-sn-glycerol 3-phosphate [periplasm]
   Genes: WP_092864570.1 or WP_092868049.1

77. Phosphatidate transport via ABC system (n-C14:0, periplasm)
   ATP [cytosol] + H2O [cytosol] + 1,2-ditetradecanoyl-sn-glycerol 3-phosphate [cytosol] → ADP [cytosol] + H+ [cytosol] + Phosphate [cytosol] + 1,2-ditetradecanoyl-sn-glycerol 3-phosphate [periplasm]
   Genes: WP_092864570.1 or WP_092868049.1

78. Phosphatidate transport via ABC system (n-C14:1, periplasm)
   ATP [cytosol] + H2O [cytosol] + 1,2-ditetradec-7-enoyl-sn-glycerol 3-phosphate [cytosol] → ADP [cytosol] + H+ [cytosol] + Phosphate [cytosol] + 1,2-ditetradec-7-enoyl-sn-glycerol 3-phosphate [periplasm]
   Genes: WP_092864570.1 or WP_092868049.1

79. Phosphatidate transport via ABC system (n-C16:0, periplasm)
   ATP [cytosol] + H2O [cytosol] + 1,2-dihexadecanoyl-sn-glycerol 3-phosphate [cytosol] → ADP [cytosol] + H+ [cytosol] + Phosphate [cytosol] + 1,2-dihexadecanoyl-sn-glycerol 3-phosphate [periplasm]
   Genes: WP_092864570.1 or WP_092868049.1

80. Phosphatidate transport via ABC system (n-C16:1, periplasm)
   ATP [cytosol] + H2O [cytosol] + 1,2-dihexadec-9-enoyl-sn-glycerol 3-phosphate [cytosol] → ADP [cytosol] + H+ [cytosol] + Phosphate [cytosol] + 1,2-dihexadec-9-enoyl-sn-glycerol 3-phosphate [periplasm]
   Genes: WP_092864570.1 or WP_092868049.1

81. Phosphatidate transport via ABC system (n-C18:0, periplasm)
   ATP [cytosol] + H2O [cytosol] + 1,2-dioctadecanoyl-sn-glycerol 3-phosphate [cytosol] → ADP [cytosol] + H+ [cytosol] + Phosphate [cytosol] + 1,2-dioctadecanoyl-sn-glycerol 3-phosphate [periplasm]
   Genes: WP_092864570.1 or WP_092868049.1

82. Phosphatidate transport via ABC system (n-C18:1, periplasm)
   ATP [cytosol] + H2O [cytosol] + 1,2-dioctadec-11-enoyl-sn-glycerol 3-phosphate [cytosol] → ADP [cytosol] + H+ [cytosol] + Phosphate [cytosol] + 1,2-dioctadec-11-enoyl-sn-glycerol 3-phosphate [periplasm]
   Genes: WP_092864570.1 or WP_092868049.1

83. Phosphatidylethanolamine transport via ABC system (n-C12:0, periplasm)
   ATP [cytosol] + H2O [cytosol] + Phosphatidylethanolamine (didodecanoyl, n-C12:0) [cytosol] → ADP [cytosol] + H+ [cytosol] + Phosphate [cytosol] + Phosphatidylethanolamine (didodecanoyl, n-C12:0) [periplasm]
   Genes: WP_092864570.1 or WP_092866933.1 or WP_092868049.1

84. Phosphatidylethanolamine transport via ABC system (n-C14:0, periplasm)
   ATP [cytosol] + H2O [cytosol] + Phosphatidylethanolamine (ditetradecanoyl, n-C14:0) [cytosol] → ADP [cytosol] + H+ [cytosol] + Phosphate [cytosol] + Phosphatidylethanolamine (ditetradecanoyl, n-C14:0) [periplasm]
   Genes: WP_092864570.1 or WP_092868049.1

85. Phosphatidylethanolamine transport via ABC system (n-C14:1, periplasm)
   ATP [cytosol] + H2O [cytosol] + Phosphatidylethanolamine (ditetradec-7-enoyl, n-C14:1) [cytosol] → ADP [cytosol] + H+ [cytosol] + Phosphate [cytosol] + Phosphatidylethanolamine (ditetradec-7-enoyl, n-C14:1) [periplasm]
   Genes: WP_092864570.1 or WP_092868049.1

86. Phosphatidylethanolamine transport via ABC system (n-C16:0, periplasm)
   ATP [cytosol] + H2O [cytosol] + Phosphatidylethanolamine (dihexadecanoyl, n-C16:0) [cytosol] → ADP [cytosol] + H+ [cytosol] + Phosphate [cytosol] + Phosphatidylethanolamine (dihexadecanoyl, n-C16:0) [periplasm]
   Genes: WP_092864570.1 or WP_092866933.1 or WP_092868049.1

87. Phosphatidylethanolamine transport via ABC system (n-C16:1, periplasm)
   ATP [cytosol] + H2O [cytosol] + Phosphatidylethanolamine (dihexadec-9enoyl, n-C16:1) [cytosol] → ADP [cytosol] + H+ [cytosol] + Phosphate [cytosol] + Phosphatidylethanolamine (dihexadec-9enoyl, n-C16:1) [periplasm]
   Genes: WP_092864570.1 or WP_092866933.1 or WP_092868049.1

88. Phosphatidylethanolamine transport via ABC system (n-C18:0, periplasm)
   ATP [cytosol] + H2O [cytosol] + Phosphatidylethanolamine (dioctadecanoyl, n-C18:0) [cytosol] → ADP [cytosol] + H+ [cytosol] + Phosphate [cytosol] + Phosphatidylethanolamine (dioctadecanoyl, n-C18:0) [periplasm]
   Genes: WP_092864570.1 or WP_092866933.1 or WP_092868049.1

89. Phosphatidylethanolamine transport via ABC system (n-C18:1, periplasm)
   ATP [cytosol] + H2O [cytosol] + Phosphatidylethanolamine (dioctadec-11-enoyl, n-C18:1) [cytosol] → ADP [cytosol] + H+ [cytosol] + Phosphate [cytosol] + Phosphatidylethanolamine (dioctadec-11-enoyl, n-C18:1) [periplasm]
   Genes: WP_092864570.1 or WP_092866933.1 or WP_092868049.1

90. Phosphatidylglycerol transport via ABC system (n-C12:0, periplasm)
   ATP [cytosol] + H2O [cytosol] + Phosphatidylglycerol (didodecanoyl, n-C12:0) [cytosol] → ADP [cytosol] + H+ [cytosol] + Phosphate [cytosol] + Phosphatidylglycerol (didodecanoyl, n-C12:0) [periplasm]
   Genes: WP_092864570.1 or WP_092868049.1

91. Phosphatidylglycerol transport via ABC system (n-C14:0, periplasm)
   ATP [cytosol] + H2O [cytosol] + Phosphatidylglycerol (ditetradecanoyl, n-C14:0) [cytosol] → ADP [cytosol] + H+ [cytosol] + Phosphate [cytosol] + Phosphatidylglycerol (ditetradecanoyl, n-C14:0) [periplasm]
   Genes: WP_092864570.1 or WP_092868049.1

92. Phosphatidylglycerol transport via ABC system (n-C14:1, periplasm)
   ATP [cytosol] + H2O [cytosol] + Phosphatidylglycerol (ditetradec-7-enoyl, n-C14:1) [cytosol] → ADP [cytosol] + H+ [cytosol] + Phosphate [cytosol] + Phosphatidylglycerol (ditetradec-7-enoyl, n-C14:1) [periplasm]
   Genes: WP_092864570.1 or WP_092868049.1

93. Phosphatidylglycerol transport via ABC system (n-C16:0, periplasm)
   ATP [cytosol] + H2O [cytosol] + Phosphatidylglycerol (dihexadecanoyl, n-C16:0) [cytosol] → ADP [cytosol] + H+ [cytosol] + Phosphate [cytosol] + Phosphatidylglycerol (dihexadecanoyl, n-C16:0) [periplasm]
   Genes: WP_092864570.1 or WP_092868049.1

94. Phosphatidylglycerol transport via ABC system (n-C16:1, periplasm)
   ATP [cytosol] + H2O [cytosol] + Phosphatidylglycerol (dihexadec-9-enoyl, n-C16:1) [cytosol] → ADP [cytosol] + H+ [cytosol] + Phosphate [cytosol] + Phosphatidylglycerol (dihexadec-9-enoyl, n-C16:1) [periplasm]
   Genes: WP_092864570.1 or WP_092868049.1

95. Phosphatidylglycerol transport via ABC system (n-C18:0, periplasm)
   ATP [cytosol] + H2O [cytosol] + Phosphatidylglycerol (dioctadecanoyl, n-C18:0) [cytosol] → ADP [cytosol] + H+ [cytosol] + Phosphate [cytosol] + Phosphatidylglycerol (dioctadecanoyl, n-C18:0) [periplasm]
   Genes: WP_092864570.1 or WP_092868049.1

96. Phosphatidylglycerol transport via ABC system (n-C18:1, periplasm)
   ATP [cytosol] + H2O [cytosol] + Phosphatidylglycerol (dioctadec-11-enoyl, n-C18:1) [cytosol] → ADP [cytosol] + H+ [cytosol] + Phosphate [cytosol] + Phosphatidylglycerol (dioctadec-11-enoyl, n-C18:1) [periplasm]
   Genes: WP_092864570.1 or WP_092868049.1

97. Phosphatidylglycerophosphate transport via ABC system (n-C12:0, periplasm)
   ATP [cytosol] + H2O [cytosol] + Phosphatidylglycerophosphate (didodecanoyl, n-C12:0) [cytosol] → ADP [cytosol] + H+ [cytosol] + Phosphate [cytosol] + Phosphatidylglycerophosphate (didodecanoyl, n-C12:0) [periplasm]
   Genes: WP_092864570.1 or WP_092866933.1 or WP_092868049.1

98. Phosphatidylglycerophosphate transport via ABC system (n-C14:0, periplasm)
   ATP [cytosol] + H2O [cytosol] + Phosphatidylglycerophosphate (ditetradecanoyl, n-C14:0) [cytosol] → ADP [cytosol] + H+ [cytosol] + Phosphate [cytosol] + Phosphatidylglycerophosphate (ditetradecanoyl, n-C14:0) [periplasm]
   Genes: WP_092864570.1 or WP_092868049.1

99. Phosphatidylglycerophosphate transport via ABC system (n-C14:1, periplasm)
   ATP [cytosol] + H2O [cytosol] + Phosphatidylglycerophosphate (ditetradec-7-enoyl, n-C14:1) [cytosol] → ADP [cytosol] + H+ [cytosol] + Phosphate [cytosol] + Phosphatidylglycerophosphate (ditetradec-7-enoyl, n-C14:1) [periplasm]
   Genes: WP_092864570.1 or WP_092868049.1

100. Phosphatidylglycerophosphate transport via ABC system (n-C16:0, periplasm)
   ATP [cytosol] + H2O [cytosol] + Phosphatidylglycerophosphate (dihexadecanoyl, n-C16:0) [cytosol] → ADP [cytosol] + H+ [cytosol] + Phosphate [cytosol] + Phosphatidylglycerophosphate (dihexadecanoyl, n-C16:0) [periplasm]
   Genes: WP_092864570.1 or WP_092866933.1 or WP_092868049.1

101. Phosphatidylglycerophosphate transport via ABC system (n-C16:1, periplasm)
   ATP [cytosol] + H2O [cytosol] + Phosphatidylglycerophosphate (dihexadec-9-enoyl, n-C16:1) [cytosol] → ADP [cytosol] + H+ [cytosol] + Phosphate [cytosol] + Phosphatidylglycerophosphate (dihexadec-9-enoyl, n-C16:1) [periplasm]
   Genes: WP_092864570.1 or WP_092866933.1 or WP_092868049.1

102. Phosphatidylglycerophosphate transport via ABC system (n-C18:0, periplasm)
   ATP [cytosol] + H2O [cytosol] + Phosphatidylglycerophosphate (dioctadecanoyl, n-C18:0) [cytosol] → ADP [cytosol] + H+ [cytosol] + Phosphate [cytosol] + Phosphatidylglycerophosphate (dioctadecanoyl, n-C18:0) [periplasm]
   Genes: WP_092864570.1 or WP_092866933.1 or WP_092868049.1

103. Phosphatidylglycerophosphate transport via ABC system (n-C18:1, periplasm)
   ATP [cytosol] + H2O [cytosol] + Phosphatidylglycerophosphate (dioctadec-11-enoyl, n-C18:1) [cytosol] → ADP [cytosol] + H+ [cytosol] + Phosphate [cytosol] + Phosphatidylglycerophosphate (dioctadec-11-enoyl, n-C18:1) [periplasm]
   Genes: WP_092864570.1 or WP_092866933.1 or WP_092868049.1

104. Inorganic diphosphatase (one proton translocation) (periplasm), EC 3.6.1.1
   H2O [cytosol] + Diphosphate [cytosol] → 2 Phosphate [cytosol] + H+ [periplasm]
   Genes: WP_092867181.1

105. 3-phenylpropionate transport via proton symport, reversible (periplasm)
   H+ [periplasm] + Phenylpropanoate [periplasm] ⇌ H+ [cytosol] + Phenylpropanoate [cytosol]
   Genes: WP_092869270.1

106. L-proline transport via ABC system (periplasm)
   ATP [cytosol] + H2O [cytosol] + L-Proline [periplasm] → ADP [cytosol] + H+ [cytosol] + Phosphate [cytosol] + L-Proline [cytosol]
   Genes: (WP_092865750.1 and WP_092868540.1) or (WP_092866645.1 and WP_092866648.1 and WP_092868101.1) or (WP_092868540.1 and WP_092868542.1 and WP_092869311.1)

107. L-proline reversible transport via proton symport (periplasm)
   H+ [periplasm] + L-Proline [periplasm] ⇌ H+ [cytosol] + L-Proline [cytosol]
   Genes: WP_092865386.1

108. L-Prolinylglycine (Pro-Gly) transport via ABC system (periplasm)
   ATP [cytosol] + H2O [cytosol] + L-Prolinylglycine [periplasm] → ADP [cytosol] + H+ [cytosol] + Phosphate [cytosol] + L-Prolinylglycine [cytosol]

109. Na+/Proline-L symporter (periplasm)
   Sodium [periplasm] + L-Proline [periplasm] → Sodium [cytosol] + L-Proline [cytosol]
   Genes: WP_092864205.1

110. Putrescine transport via ABC system (periplasm), EC 3.6.3.31
   ATP [cytosol] + H2O [cytosol] + Putrescine [periplasm] → ADP [cytosol] + H+ [cytosol] + Phosphate [cytosol] + Putrescine [cytosol]
   Genes: WP_092867830.1 or (WP_092862869.1 and WP_092867771.1 and WP_092867772.1 and WP_092867773.1) or (WP_092867375.1 and WP_092869422.1 and WP_092869423.1 and WP_092869424.1) or (WP_092868026.1 and WP_092868027.1 and WP_092868028.1 and WP_092868226.1) or (WP_092869422.1 and WP_092869423.1 and WP_092869424.1 and WP_092869425.1)

111. Pyruvate reversible transport via proton symport (periplasm)
   H+ [periplasm] + Pyruvate [periplasm] ⇌ H+ [cytosol] + Pyruvate [cytosol]
   Genes: WP_092864205.1

112. Pyruvate transport via sodium symport
   Sodium [periplasm] + Pyruvate [periplasm] → Sodium [cytosol] + Pyruvate [cytosol]
   Genes: WP_092864205.1

113. Sulfite transport via ABC system (periplasm)
   ATP [cytosol] + H2O [cytosol] + Sulfite [periplasm] → ADP [cytosol] + H+ [cytosol] + Phosphate [cytosol] + Sulfite [cytosol]
   Genes: WP_092863842.1 and WP_092863854.1 and WP_092863857.1 and WP_092866166.1

114. Sulfoacetate transport via ABC system (periplasm)
   ATP [cytosol] + H2O [cytosol] + Sulfoacetate [periplasm] → ADP [cytosol] + H+ [cytosol] + Phosphate [cytosol] + Sulfoacetate [cytosol]
   Genes: (WP_092863188.1 and WP_092863191.1 and WP_092868354.1) or (WP_092863188.1 and WP_092863323.1 and WP_092869673.1) or (WP_092863188.1 and WP_092869673.1 and WP_092869727.1)

115. D Tartrate facilitated transport periplasm
   D-tartrate [periplasm] ⇌ D-tartrate [cytosol]

116. Taurine transport via ABC system (periplasm), EC 3.6.3.36
   ATP [cytosol] + H2O [cytosol] + Taurine [periplasm] → ADP [cytosol] + H+ [cytosol] + Phosphate [cytosol] + Taurine [cytosol]
   Genes: (WP_092863188.1 and WP_092863191.1 and WP_092866044.1) or (WP_092863332.1 and WP_092865799.1 and WP_092869334.1) or (WP_092863332.1 and WP_092868996.1 and WP_092869008.1) or (WP_092863332.1 and WP_092868996.1 and WP_092869334.1) or (WP_092865799.1 and WP_092869332.1 and WP_092869334.1) or (WP_092868996.1 and WP_092869332.1 and WP_092869334.1)

117. UHBZ1t LPAREN pp RPAREN
   H+ [periplasm] + 4-Hydroxybenzoate [periplasm] ⇌ 4-Hydroxybenzoate [cytosol] + H+ [cytosol]
   Genes: WP_092866106.1

118. Urea transport via facilitate diffusion (periplasm)
   Urea [periplasm] ⇌ Urea [cytosol]
   Genes: WP_092867794.1

119. L-arabinose transport via proton symport (periplasm)
   L-Arabinose [periplasm] + H+ [periplasm] ⇌ L-Arabinose [cytosol] + H+ [cytosol]

120. L-arabinose transport via proton antiport (periplasm)
   L-Arabinose [cytosol] + H+ [periplasm] → H+ [cytosol] + L-Arabinose [periplasm]
   Genes: WP_092866399.1

121. D-arabinose transport via proton symport (periplasm)
   H+ [periplasm] + D Arabinose [periplasm] → H+ [cytosol] + D Arabinose [cytosol]

122. D-arabinose transport via proton antiport (periplasm)
   H+ [periplasm] + D Arabinose [cytosol] → H+ [cytosol] + D Arabinose [periplasm]
   Genes: WP_092866399.1

123. Lactose transport via proton aniport (periplasm)
   Lactose [cytosol] + H+ [periplasm] → H+ [cytosol] + Lactose [periplasm]
   Genes: WP_092866399.1

124. Lactose transport via proton symport (periplasm)
   H+ [periplasm] + Lactose [periplasm] ⇌ H+ [cytosol] + Lactose [cytosol]

125. Melibiose transport in via symport (periplasm)
   H+ [periplasm] + Melibiose [periplasm] → H+ [cytosol] + Melibiose [cytosol]

126. Melibiose transport in via antiport (periplasm)
   Melibiose [cytosol] + H+ [periplasm] → H+ [cytosol] + Melibiose [periplasm]
   Genes: WP_092866399.1

127. Spermidine transport via ABC system (periplasm), EC 3.6.3.31
   ATP [cytosol] + H2O [cytosol] + Spermidine [periplasm] → ADP [cytosol] + H+ [cytosol] + Phosphate [cytosol] + Spermidine [cytosol]
   Genes: (WP_092862869.1 and WP_092867771.1 and WP_092867772.1 and WP_092867773.1) or (WP_092868026.1 and WP_092868027.1 and WP_092868028.1 and WP_092868226.1)

128. Spermidine transport out via proton antiport (periplasm)
   Spermidine [cytosol] + H+ [periplasm] → H+ [cytosol] + Spermidine [periplasm]

129. Succinate transport via proton symport (2 H) (periplasm)
   2 H+ [periplasm] + Succinate [periplasm] → 2 H+ [cytosol] + Succinate [cytosol]
   Genes: WP_092867769.1

130. Succinate transport out via proton antiport (periplasm)
   Succinate [cytosol] + H+ [periplasm] → H+ [cytosol] + Succinate [periplasm]

Subsystem: Transport, Inner Membrane